Vitamin B6 metabolism - Francisella salimarina
KEGG pathway fsr00750
Organism: Francisella salimarina (Prokaryotes > Bacteria > other Gammaproteobacteria > Francisella)
Derived from the reference map by orthology, which does not show that the pathway is active here.
Class: Metabolism > Metabolism of cofactors and vitamins

Reactions:
2-Oxo-3-hydroxy-4-phosphobutanoate <=> O-Phospho-4-hydroxy-L-threonine. O-Phospho-4-hydroxy-L-threonine + 2-Oxoglutarate <=> 2-Oxo-3-hydroxy-4-phosphobutanoate + L-Glutamate (R05085, EC 2.6.1.52). Catalysed by phosphoserine aminotransferase: serC (KQR59_05320).
D-Ribose 5-phosphate + D-Glyceraldehyde 3-phosphate + L-Glutamine => Pyridoxal phosphate. D-Ribose 5-phosphate + D-Glyceraldehyde 3-phosphate + L-Glutamine <=> Pyridoxal phosphate + L-Glutamate + 3 H2O + Orthophosphate (R10089, EC 4.3.3.6). Catalysed by pyridoxal 5'-phosphate synthase pdxS subunit: pdxS (KQR59_02940); pyridoxal 5'-phosphate synthase pdxT subunit: pdxT (KQR59_02945).
O-Phospho-4-hydroxy-L-threonine => 4-Hydroxy-L-threonine. O-Phospho-4-hydroxy-L-threonine + H2O <=> 4-Hydroxy-L-threonine + Orthophosphate (R05086, EC 4.2.3.1). Catalysed by threonine synthase: thrC (KQR59_02605), thrC (KQR59_03735).
Pyridoxal => Pyridoxal phosphate. ATP + Pyridoxal <=> ADP + Pyridoxal phosphate (R00174, EC 2.7.1.35). Catalysed by pyridoxine kinase: pdxY (KQR59_00940).
Pyridoxine => Pyridoxine phosphate. ATP + Pyridoxine <=> ADP + Pyridoxine phosphate (R01909, EC 2.7.1.35). Catalysed by pyridoxine kinase: pdxY.
Pyridoxamine => Pyridoxamine phosphate. ATP + Pyridoxamine <=> ADP + Pyridoxamine phosphate (R02493, EC 2.7.1.35). Catalysed by pyridoxine kinase: pdxY.

Modules complete in this genome:
Pyridoxal phosphate biosynthesis, R5P + glyceraldehyde-3P + glutamine => pyridoxal-P (M00916)
